Organism: Bison bison bison. Proteins placed by automatic annotation (unreviewed entries).

Member: N-acylneuraminate cytidylyltransferase (EC 2.7.7.43). Genes: CMAS (A0A6P3IIR1)
  an N-acylneuraminate + CTP = a CMP-N-acyl-beta-neuraminate + diphosphate [RHEA:11344]
Member: CMP-N-acetylneuraminate monooxygenase (EC 1.14.18.2). Genes: LOC104991105 (A0A6P3HFP4)
  CMP-N-acetyl-beta-neuraminate + 2 Fe(II)-[cytochrome b5] + O2 + 2 H(+) = CMP-N-glycoloyl-beta-neuraminate + 2 Fe(III)-[cytochrome b5] + H2O [RHEA:16145]

Pathway: N-acetylneuraminate metabolism (amino-sugar metabolism) in Bison bison bison.
